Organism: Petrimonas mucosa. Proteins placed by automatic annotation (unreviewed entries).

Sub-pathway: FMN from riboflavin (ATP route)
Step 1 of 1: riboflavin kinase (EC 2.7.1.26); FAD synthase (EC 2.7.7.2). Genes: ribC (ING2E5A_0515, A0A1G4G4C9)
  riboflavin + ATP = FMN + ADP + H(+) [RHEA:14357]
  FMN + ATP + H(+) = FAD + diphosphate [RHEA:17237]

Pathway: FMN biosynthesis (cofactor biosynthesis) in Petrimonas mucosa.
